Organism: Spirodela polyrhiza
Source: MapMan bin assignment (PLAZA 5.0)

Genes assigned to this bin (1):
- Spipo11G0045600

MapMan bin: Cytoskeleton organisation > microtubular network > Kinesin microtubule-based motor protein activities > motor protein (Kinesin-1)
Identifier: 20.1.3.1
Parent bin: Cytoskeleton organisation > microtubular network > Kinesin microtubule-based motor protein activities
